Pseudomonas fluorescens SBW25: enzymatic reactions outside pathways, EC 1.13

Source: PFLU216595Cyc

Reactions:
- oxygen + 3,4-dihydroxyphenylacetate => H+ + 2-hydroxy-5-carboxymethylmuconate semialdehyde (EC 1.13.11.15; 1.13.11.15-RXN)
   enzyme: 3,4-dihydroxyphenylacetate 2,3-dioxygenase, encoded by hpaD (PFLU_RS15935)
- 2-oxo-3-phenylpropanoate + oxygen => (2-hydroxyphenyl)acetate + CO2 (EC 1.13.11.27; RXN-10815)
   enzyme: 4-hydroxyphenylpyruvate dioxygenase, encoded by hppD (PFLU_RS14610), PFLU_RS26370
- oxygen + L-cysteine => H+ + 3-sulfinoalanine (EC 1.13.11.20; CYSTEINE-DIOXYGENASE-RXN)
   enzyme: cysteine dioxygenase, encoded by PFLU_RS17975, PFLU_RS11000
- ethylnitronate + oxygen => acetaldehyde + nitrite + [unspecified degradation products] (EC 1.13.12.16; 2-NITROPROPANE-DIOXYGENASE-RXN)
   enzyme: nitronate monooxygenase, encoded by PFLU_RS14490, PFLU_RS27325
- 3-aci-nitropropanoate + oxygen => 3-oxopropanoate + nitrite + [unspecified degradation products] (EC 1.13.12.16; RXN-16322)
   enzyme: nitronate monooxygenase, encoded by PFLU_RS14490, PFLU_RS27325
